Glycogen biosynthesis in Allobosea vaviloviae

Class: Glycan biosynthesis. Proteins placed by automatic annotation (unreviewed entries).

Member: starch synthase (EC 2.4.1.21). Genes: glgA (AE618_00970, A0A0N0MD69), glgA (BHK69_24635, A0A1D7U795)
  [(1->4)-alpha-D-glucosyl](n) + ADP-alpha-D-glucose = [(1->4)-alpha-D-glucosyl](n+1) + ADP + H(+) [RHEA:18189]
Other members. Genes: glgB (AE618_00960, A0A0N0MDZ4), glgB (AE618_02150, A0A0N1F651), glgB (BHK69_24645, A0A1D7U758)
